Oxidative phosphorylation in Shinella zoogloeoides

Class: Energy metabolism. Proteins placed by automatic annotation (unreviewed entries).

Member: cytochrome-c oxidase (EC 7.1.1.9). Genes: ccoN (GR156_01920, A0A6N8T7U4), ctaD (GR156_07185, A0A6N8TAW2)
  4 Fe(II)-[cytochrome c] + O2 + 8 H(+)(in) = 4 Fe(III)-[cytochrome c] + 2 H2O + 4 H(+)(out) [RHEA:11436]
Other members. Genes: ccoP (GR156_01905, A0A6N8TA60)
